Receptor: OPRL1
Organism: Ovis aries

Ligands in cell-cell communication lists:
1. PNOC: listed by ConnectomeDB2025; inferred from the human pair; PMID 10369464, 10692489, 11097863, 12070757, 12967935, 22827708, 7481766, 8849681